# Photosynthesis > photophosphorylation > chlororespiration > NADH dehydrogenase-like (NDH) complex > lumen subcomplex L > component PnsL4

Organism: Lupinus albus
Source: MapMan bin assignment (PLAZA 5.0)

Genes assigned to this bin (1):
- Lalb_Chr07g0184971

Identifier: 1.1.8.1.4.4
Parent bin: Photosynthesis > photophosphorylation > chlororespiration > NADH dehydrogenase-like (NDH) complex > lumen subcomplex L
